Organism: Ostreococcus lucimarinus
Source: MapMan bin assignment (Mercator4 X4, Ensembl Plants 39)

P-aminobenzoate (2):
OSTLU_43558, OSTLU_42151

Pterin (3):
OSTLU_10425 OSTLU_93251 OSTLU_33546

Bifunctional dihydropterin diphosphokinase and dihydropteroate synthase (1):
OSTLU_2171

Dihydrofolate synthetase (2):
- OSTLU_13191 (predicted protein)
- OSTLU_29778 (predicted protein)

Dihydrofolate reductase (1):
OSTLU_49676

Folyl-polyglutamate synthetase (1):
- OSTLU_16744 (predicted protein)

(THF) interconversions (3):
- OSTLU_16077 (hypothetical protein)
- OSTLU_27405 (hypothetical protein)
- OSTLU_28303 (predicted protein)

MapMan bin: Coenzyme metabolism > tetrahydrofolate synthesis
Identifier: 7.5
Parent bin: Coenzyme metabolism
Child terms with annotated genes: Coenzyme metabolism > tetrahydrofolate synthesis > p-aminobenzoate synthesis (2); Coenzyme metabolism > tetrahydrofolate synthesis > pterin synthesis (3); Coenzyme metabolism > tetrahydrofolate synthesis > bifunctional dihydropterin diphosphokinase and dihydropteroate synthase (1); Coenzyme metabolism > tetrahydrofolate synthesis > dihydrofolate synthetase (2); Coenzyme metabolism > tetrahydrofolate synthesis > dihydrofolate reductase (1); Coenzyme metabolism > tetrahydrofolate synthesis > folyl-polyglutamate synthetase (1); Coenzyme metabolism > tetrahydrofolate synthesis > tetrahydrofolate (THF) interconversions (3)
